One subsystem of AGORA2 Lactobacillus fermentum 28 3 CHN, a genome-scale metabolic model of Lactobacillus fermentum 28 3 CHN, version 2.01: 7 reactions and 7 genes.
Reactions are grouped by the subsystem they have in other AGORA2 strains.

1. Isocitrate Dehydrogenase (NADP), EC 1.1.1.42
   Isocitrate + NADP+ => 2-Oxoglutarate + CO2 + NADPH  (cytoplasm)
   Genes: 575599.3.183_7.peg

2. ITP oxaloacetate carboxy lyase adding ITP phosphoenolpyruvate forming, irreversible
   ITP(3-) + Oxaloacetate => CO2 + IDP(3-) + Phosphoenolpyruvate  (cytoplasm)
   Genes: HMPREF0513_RS08010

3. phosphoenolpyruvate carboxykinase, EC 4.1.1.49
   ATP + Oxaloacetate => ADP + CO2 + Phosphoenolpyruvate  (cytoplasm)
   Genes: 575599.3.210_20.peg

4. fumarate reductase, EC 1.3.99.1
   Fumarate + Ubiquinol-8 => Ubiquinone-8 + Succinate  (cytoplasm)

5. succinate dehydrogenase, EC 1.3.5.2
   FAD + Succinate <=> FADH2 + Fumarate  (cytoplasm)
   Genes: HMPREF0513_RS00150 or HMPREF0513_RS03615

6. Fumarase, EC 4.2.1.2
   Fumarate + H2O <=> L-malate  (cytoplasm)
   Genes: 575599.3.746_36.peg

7. malic enzyme (NAD), EC 1.1.1.38
   L-malate + NAD+ => CO2 + NADH + Pyruvate  (cytoplasm)
   Genes: HMPREF0513_RS03595

Genes: 575599.3.746_36.peg, 575599.3.183_7.peg, HMPREF0513_RS03595, HMPREF0513_RS08010, 575599.3.210_20.peg, HMPREF0513_RS00150, HMPREF0513_RS03615

Subsystem: Citric acid cycle